Organism: Citrus clementina

Inferred computationally, by protein orthology, from the curated rice pathway; names of forms and residue numbers follow that pathway's proteins.

Steps (the source gives no order; links and order are inferred where one step's product is used by another):

(1) Formation of sulfite
Inputs: S-sulfanylglutathione + H2O + O2
Outputs: sulfite(2-) + GSH
Takes place in: mitochondrial matrix
Catalyst: LOC18048595, sulfur dioxygenase activity (EC 1.13.11.18)
Where:
  GSH = glutathione
Next: step 2

(2) Conversion of sulfite to sulfate
Inputs: H2O + sulfite(2-) + O2
Outputs: H2O2 + SO4(2-)
Takes place in: mitochondrial matrix
Catalyst: LOC18052608, sulfite oxidase activity (EC 1.8.3.1)
Where:
  SO4(2-) = sulfate

(3) Conversion of L-Cys to L-Ala
Inputs: a protein L-cysteine + L-Cys
Outputs: L-Ala + a protein-S-sulfanylcysteine
Takes place in: mitochondrial matrix
Catalyst: LOC18036330, cysteine desulfurase activity (EC 2.8.1.7)
Where:
  L-Cys = L-cysteine zwitterion
  L-Ala = L-alanine zwitterion

(4) Conversion of L-Cys to sulfide
Inputs: H2O + L-Cys
Outputs: NH3 + S(2-) + PYR
Takes place in: peroxisomal matrix
Catalyst: Homologues of L-cysteine desulfhydrase 2, L-cysteine desulfhydrase activity (EC 4.4.1.1)
Where:
  S(2-) = sulfide(2-)
  PYR = pyruvate
  Homologues of L-cysteine desulfhydrase 2 = any of LOC18049808, LOC18039795, CICLE_v10013565mg, LOC18039428

(5) Conversion of L-Cys to sulfide
Inputs: H2O + L-Cys
Outputs: NH3 + PYR + S(2-)
Takes place in: cytosol
Catalyst: Homologues of L-cysteine desulfhydrase 1, L-cysteine desulfhydrase activity (EC 4.4.1.1)
Where:
  Homologues of L-cysteine desulfhydrase 1 = any of LOC18039795, LOC18049808, CICLE_v10013565mg, LOC18039428

(6) Conversion of 3-mercaptopyruvate to pyruvate
Inputs: 3MPYR + HCN
Outputs: HSCN + PYR
Takes place in: mitochondrial matrix
Catalyst: LOC18031880 [cytosol], 3-mercaptopyruvate sulfurtransferase activity (EC 2.8.1.2)
Where:
  3MPYR = 3-mercaptopyruvate
  HCN = hydrogen cyanide
  HSCN = thiocyanate

Participating genes (8): CICLE_v10013565mg, LOC18031880, LOC18036330, LOC18039428, LOC18039795, LOC18048595, LOC18049808, LOC18052608

Pathway: Cysteine degradation
Plant Reactome R-CCL-1119612; GO: L-cysteine catabolic process (GO:0019448)

Parent pathway: Amino acid catabolism